EMBL GEMs Actinomadura macra NBRC 14102: Glycerophospholipid metabolism
Organism: Actinomadura macra NBRC 14102
112 reactions and 24 genes.
The model file names no subsystems; reactions are grouped by the subsystem or pathway that their identifiers have in BiGG, VMH, KEGG or MetaCyc, so a group may be only a fragment of its pathway.

reaction | equation | compartment | EC | gene rule | PMID
Acyl-(acyl carrier protein):phosphate acyltransferase (C12:0) | Dodecanoyl-ACP (n-C12:0ACP) + H+ + Phosphate -> Acyl carrier protein + Dodecanoly-phosphate (n-C12:0) | cytosol | - | WP_084265056.1 | -
Acyl-phosphate:glycerol-3-phosphate acyltransferase (C12:0) | Dodecanoly-phosphate (n-C12:0) + Glycerol 3-phosphate -> 1-dodecanoyl-sn-glycerol 3-phosphate + H+ + Phosphate | cytosol | - | WP_067460141.1 | -
1-tetradecanoyl-sn-glycerol 3-phosphate O-acyltransferase (n-C12:0) | 1-dodecanoyl-sn-glycerol 3-phosphate + Dodecanoyl-ACP (n-C12:0ACP) -> Acyl carrier protein + 1,2-didodecanoyl-sn-glycerol 3-phosphate | cytosol | 2.3.1.51 | - | -
CDP-diacylglycerol synthetase (n-C12:0) | CTP + H+ + 1,2-didodecanoyl-sn-glycerol 3-phosphate -> CDP-1,2-didodecanoylglycerol + Diphosphate | cytosol | 2.7.7.41 | WP_084265570.1 | -
CDP-Diacylglycerol pyrophostatase (n-C12:0) | CDP-1,2-didodecanoylglycerol + H2O -> CMP + 2 H+ + 1,2-didodecanoyl-sn-glycerol 3-phosphate | cytosol | 3.6.1.26 | - | -
Phosphatidylglycerol synthase (n-C12:0) | CDP-1,2-didodecanoylglycerol + Glycerol 3-phosphate -> CMP + H+ + Phosphatidylglycerophosphate (didodecanoyl, n-C12:0) | cytosol | 2.7.8.5 | - | -
Phosphatidylglycerol phosphate phosphatase (n-C14:0) | H2O + Phosphatidylglycerophosphate (didodecanoyl, n-C12:0) -> Phosphatidylglycerol (didodecanoyl, n-C12:0) + Phosphate | cytosol | 3.1.3.27 | - | -
Acylphosphatase (C12:0) | Dodecanoly-phosphate (n-C12:0) + H2O -> Dodecanoate (n-C12:0) + 2 H+ + Phosphate | cytosol | - | WP_067461543.1 | -
2-acyl-glycerophospho-ethanolamine acyltransferase (n-C12:0) | 2-Acyl-sn-glycero-3-phosphoethanolamine (n-C12:0) + ATP + Dodecanoate (n-C12:0) -> AMP + Phosphatidylethanolamine (didodecanoyl, n-C12:0) + Diphosphate | cytosol | - | - | -
Acyl-(acyl carrier protein):phosphate acyltransferase (C14:0) | H+ + Myristoyl-ACP (n-C14:0ACP) + Phosphate -> Acyl carrier protein + Tetradecanoyl-phosphate (n-C14:0) | cytosol | - | WP_084265056.1 | -
Acyl-phosphate:glycerol-3-phosphate acyltransferase (C14:0) | Glycerol 3-phosphate + Tetradecanoyl-phosphate (n-C14:0) -> 1-tetradecanoyl-sn-glycerol 3-phosphate + H+ + Phosphate | cytosol | - | WP_067460141.1 | -
1-tetradecanoyl-sn-glycerol 3-phosphate O-acyltransferase (n-C14:0) | 1-tetradecanoyl-sn-glycerol 3-phosphate + Myristoyl-ACP (n-C14:0ACP) -> Acyl carrier protein + 1,2-ditetradecanoyl-sn-glycerol 3-phosphate | cytosol | 2.3.1.51 | - | -
CDP-diacylglycerol synthetase (n-C14:0) | CTP + H+ + 1,2-ditetradecanoyl-sn-glycerol 3-phosphate -> CDP-1,2-ditetradecanoylglycerol + Diphosphate | cytosol | 2.7.7.41 | WP_084265570.1 | -
CDP-Diacylglycerol pyrophostatase (n-C14:0) | CDP-1,2-ditetradecanoylglycerol + H2O -> CMP + 2 H+ + 1,2-ditetradecanoyl-sn-glycerol 3-phosphate | cytosol | 3.6.1.26 | - | -
Phosphatidylglycerol synthase (n-C14:0) | CDP-1,2-ditetradecanoylglycerol + Glycerol 3-phosphate -> CMP + H+ + Phosphatidylglycerophosphate (ditetradecanoyl, n-C14:0) | cytosol | - | - | -
Acylphosphatase (C14:0) | H2O + Tetradecanoyl-phosphate (n-C14:0) -> 2 H+ + Phosphate + Tetradecanoate (n-C14:0) | cytosol | - | WP_067461543.1 | -
2-acyl-glycerophospho-ethanolamine acyltransferase (n-C14:0) | 2-Acyl-sn-glycero-3-phosphoethanolamine (n-C14:0) + ATP + Tetradecanoate (n-C14:0) -> AMP + Phosphatidylethanolamine (ditetradecanoyl, n-C14:0) + Diphosphate | cytosol | - | - | -
2-acyl-glycerophospho-glycerol acyltransferase (n-C14:0) | 2-Acyl-sn-glycero-3-phosphoglycerol (n-C14:0) + ATP + Tetradecanoate (n-C14:0) -> AMP + Phosphatidylglycerol (ditetradecanoyl, n-C14:0) + Diphosphate | cytosol | - | - | -
Acyl-(acyl carrier protein):phosphate acyltransferase (C14:1) | H+ + Phosphate + Cis-tetradec-7-enoyl-[acyl-carrier protein] (n-C14:1) -> Acyl carrier protein + Tetradecanoyl-phosphate (n-C14:1) | cytosol | - | WP_084265056.1 | -
Acylphosphatase (C14:1) | H2O + Tetradecanoyl-phosphate (n-C14:1) -> 2 H+ + Phosphate + Tetradecenoate (n-C14:1) | cytosol | - | WP_067461543.1 | -
2-acyl-glycerophospho-ethanolamine acyltransferase (n-C14:1) | 2-Acyl-sn-glycero-3-phosphoethanolamine (n-C14:1) + ATP + Tetradecenoate (n-C14:1) -> AMP + Phosphatidylethanolamine (ditetradec-7-enoyl, n-C14:1) + Diphosphate | cytosol | - | - | -
2-acyl-glycerophospho-glycerol acyltransferase (n-C14:1) | 2-Acyl-sn-glycero-3-phosphoglycerol (n-C14:1) + ATP + Tetradecenoate (n-C14:1) -> AMP + Phosphatidylglycerol (ditetradec-7-enoyl, n-C14:1) + Diphosphate | cytosol | - | - | -
Acyl-(acyl carrier protein):phosphate acyltransferase (C16:0) | H+ + Palmitoyl-ACP (n-C16:0ACP) + Phosphate -> Acyl carrier protein + Hexadecanoyl-phosphate (n-C16:0) | cytosol | - | WP_084265056.1 | -
Acyl-phosphate:glycerol-3-phosphate acyltransferase (C16:0) | Glycerol 3-phosphate + Hexadecanoyl-phosphate (n-C16:0) -> 1-hexadecanoyl-sn-glycerol 3-phosphate + H+ + Phosphate | cytosol | - | WP_067460141.1 | -
1-hexadecanoyl-sn-glycerol 3-phosphate O-acyltransferase (n-C16:0) | 1-hexadecanoyl-sn-glycerol 3-phosphate + Palmitoyl-ACP (n-C16:0ACP) -> Acyl carrier protein + 1,2-dihexadecanoyl-sn-glycerol 3-phosphate | cytosol | 2.3.1.51 | WP_067463156.1 | -
CDP-diacylglycerol synthetase (n-C16:0) | CTP + H+ + 1,2-dihexadecanoyl-sn-glycerol 3-phosphate -> CDP-1,2-dihexadecanoylglycerol + Diphosphate | cytosol | 2.7.7.41 | WP_084265519.1 or WP_084265570.1 | -
CDPPT160 | CDP-1,2-dihexadecanoylglycerol + Myo-Inositol -> CMP + H+ + Phosphatidyl 1D myo inositol | cytosol | - | WP_067468741.1 | -
Phosphatidylglycerol synthase (n-C16:0) | CDP-1,2-dihexadecanoylglycerol + Glycerol 3-phosphate -> CMP + H+ + Phosphatidylglycerophosphate (dihexadecanoyl, n-C16:0) | cytosol | 2.7.8.5 | WP_067461732.1 or WP_084265974.1 | -
Phosphatidylglycerol phosphate phosphatase (n-C16:0) | H2O + Phosphatidylglycerophosphate (dihexadecanoyl, n-C16:0) -> Phosphatidylglycerol (dihexadecanoyl, n-C16:0) + Phosphate | cytosol | 3.1.3.27 | - | -
Phosphatidylserine syntase (n-C16:0) | CDP-1,2-dihexadecanoylglycerol + L-Serine -> CMP + H+ + Phosphatidylserine (dihexadecanoyl, n-C16:0) | cytosol | 2.7.8.8 | - | -
Phosphatidylserine decarboxylase (n-C16:0) | H+ + Phosphatidylserine (dihexadecanoyl, n-C16:0) -> CO2 + Phosphatidylethanolamine (dihexadecanoyl, n-C16:0) | cytosol | 4.1.1.65 | - | -
Phosphatidate phosphatase (n-C16:0) | H2O + 1,2-dihexadecanoyl-sn-glycerol 3-phosphate -> 1,2-Diacyl-sn-glycerol (dihexadecanoyl, n-C16:0) + Phosphate | cytosol | 3.1.3.4 | WP_067461388.1 | -
Diacylglycerol kinase (n-C16:0) | 1,2-Diacyl-sn-glycerol (dihexadecanoyl, n-C16:0) + ATP -> ADP + H+ + 1,2-dihexadecanoyl-sn-glycerol 3-phosphate | cytosol | 2.7.1.107 | WP_067452936.1 or WP_067455191.1 | -
Acylphosphatase (C16:0) | H2O + Hexadecanoyl-phosphate (n-C16:0) -> 2 H+ + Hexadecanoate (n-C16:0) + Phosphate | cytosol | - | WP_067461543.1 | -
Acyl-(acyl carrier protein):phosphate acyltransferase (C16:1) | H+ + Cis-hexadec-9-enoyl-[acyl-carrier protein] (n-C16:1) + Phosphate -> Acyl carrier protein + Hexadecanoyl-phosphate (n-C16:1) | cytosol | - | WP_084265056.1 | -
Acylphosphatase (C16:1) | H2O + Hexadecanoyl-phosphate (n-C16:1) -> 2 H+ + Hexadecenoate (n-C16:1) + Phosphate | cytosol | - | WP_067461543.1 | -
2-acyl-glycerophospho-ethanolamine acyltransferase (n-C16:1) | 2-Acyl-sn-glycero-3-phosphoethanolamine (n-C16:1) + ATP + Hexadecenoate (n-C16:1) -> AMP + Phosphatidylethanolamine (dihexadec-9enoyl, n-C16:1) + Diphosphate | cytosol | - | - | -
2-acyl-glycerophospho-glycerol acyltransferase (n-C16:1) | 2-Acyl-sn-glycero-3-phosphoglycerol (n-C16:1) + ATP + Hexadecenoate (n-C16:1) -> AMP + Phosphatidylglycerol (dihexadec-9-enoyl, n-C16:1) + Diphosphate | cytosol | - | - | -
Acyl-(acyl carrier protein):phosphate acyltransferase (C18:0) | H+ + Octadecanoyl-ACP (n-C18:0ACP) + Phosphate -> Acyl carrier protein + Octadecanoyl-phosphate (n-C18:0) | cytosol | - | WP_084265056.1 | -
Acylphosphatase (C18:0) | H2O + Octadecanoyl-phosphate (n-C18:0) -> 2 H+ + Octadecanoate (n-C18:0) + Phosphate | cytosol | - | WP_067461543.1 | -
2-acyl-glycerophospho-ethanolamine acyltransferase (n-C18:0) | 2-Acyl-sn-glycero-3-phosphoethanolamine (n-C18:0) + ATP + Octadecanoate (n-C18:0) -> AMP + Phosphatidylethanolamine (dioctadecanoyl, n-C18:0) + Diphosphate | cytosol | 2.3.1.40 | - | -
Acyl-(acyl carrier protein):phosphate acyltransferase (C18:1) | H+ + Cis-octadec-11-enoyl-[acyl-carrier protein] (n-C18:1) + Phosphate -> Acyl carrier protein + Octadecanoyl-phosphate (n-C18:1) | cytosol | - | WP_084265056.1 | -
Acyl-phosphate:glycerol-3-phosphate acyltransferase (C18:1) | Glycerol 3-phosphate + Octadecanoyl-phosphate (n-C18:1) -> 1-octadec-11-enoyl-sn-glycerol 3-phosphate + H+ + Phosphate | cytosol | - | WP_067460141.1 | -
1-octadec-7-enoyl-sn-glycerol 3-phosphate O-acyltransferase (n-C18:1) | 1-octadec-11-enoyl-sn-glycerol 3-phosphate + Cis-octadec-11-enoyl-[acyl-carrier protein] (n-C18:1) -> Acyl carrier protein + 1,2-dioctadec-11-enoyl-sn-glycerol 3-phosphate | cytosol | 2.3.1.51 | - | -
CDP-diacylglycerol synthetase (n-C18:1) | CTP + H+ + 1,2-dioctadec-11-enoyl-sn-glycerol 3-phosphate -> CDP-1,2-dioctadec-11-enoylglycerol + Diphosphate | cytosol | 2.7.7.41 | WP_084265570.1 | -
CDP-Diacylglycerol pyrophostatase (n-C18:1) | CDP-1,2-dioctadec-11-enoylglycerol + H2O -> CMP + 2 H+ + 1,2-dioctadec-11-enoyl-sn-glycerol 3-phosphate | cytosol | 3.6.1.26 | - | -
Phosphatidylglycerol synthase (n-C18:1) | CDP-1,2-dioctadec-11-enoylglycerol + Glycerol 3-phosphate -> CMP + H+ + Phosphatidylglycerophosphate (dioctadec-11-enoyl, n-C18:1) | cytosol | 2.7.8.5 | - | -
Acylphosphatase (C18:1) | H2O + Octadecanoyl-phosphate (n-C18:1) -> 2 H+ + Octadecenoate (n-C18:1) + Phosphate | cytosol | - | WP_067461543.1 | -
2-acyl-glycerophospho-ethanolamine acyltransferase (n-C18:1) | 2-Acyl-sn-glycero-3-phosphoethanolamine (n-C18:1) + ATP + Octadecenoate (n-C18:1) -> AMP + Phosphatidylethanolamine (dioctadec-11-enoyl, n-C18:1) + Diphosphate | cytosol | - | - | -
2-acyl-glycerophospho-glycerol acyltransferase (n-C18:1) | 2-Acyl-sn-glycero-3-phosphoglycerol (n-C18:1) + ATP + Octadecenoate (n-C18:1) -> AMP + Phosphatidylglycerol (dioctadec-11-enoyl, n-C18:1) + Diphosphate | cytosol | - | - | -
Diacylglycerol kinase (n-C12:0) | 1,2-Diacyl-sn-glycerol (didodecanoyl, n-C12:0) + ATP -> ADP + H+ + 1,2-didodecanoyl-sn-glycerol 3-phosphate | cytosol | - | WP_067455191.1 | -
Diacylglycerol kinase (n-C14:0) | 1,2-Diacyl-sn-glycerol (ditetradecanoyl, n-C14:0) + ATP -> ADP + H+ + 1,2-ditetradecanoyl-sn-glycerol 3-phosphate | cytosol | - | WP_067455191.1 | -
Diacylglycerol kinase (n-C14:1) | 1,2-Diacyl-sn-glycerol (ditetradec-7-enoyl, n-C14:1) + ATP -> ADP + H+ + 1,2-ditetradec-7-enoyl-sn-glycerol 3-phosphate | cytosol | - | WP_067455191.1 | -
CDP-diacylglycerol synthetase (n-C14:1) | CTP + H+ + 1,2-ditetradec-7-enoyl-sn-glycerol 3-phosphate -> CDP-1,2-ditetradec-7-enoylglycerol + Diphosphate | cytosol | 2.7.7.41 | - | -
Phosphatidylglycerol synthase (n-C14:1) | CDP-1,2-ditetradec-7-enoylglycerol + Glycerol 3-phosphate -> CMP + H+ + Phosphatidylglycerophosphate (ditetradec-7-enoyl, n-C14:1) | cytosol | - | - | -
Diacylglycerol kinase (n-C16:1) | 1,2-Diacyl-sn-glycerol (dihexadec-9-enoyl, n-C16:1) + ATP -> ADP + H+ + 1,2-dihexadec-9-enoyl-sn-glycerol 3-phosphate | cytosol | - | WP_067455191.1 | -
CDP-diacylglycerol synthetase (n-C16:1) | CTP + H+ + 1,2-dihexadec-9-enoyl-sn-glycerol 3-phosphate -> CDP-1,2-dihexadec-9-enoylglycerol + Diphosphate | cytosol | 2.7.7.41 | WP_084265570.1 | -
Phosphatidylglycerol synthase (n-C16:1) | CDP-1,2-dihexadec-9-enoylglycerol + Glycerol 3-phosphate -> CMP + H+ + Phosphatidylglycerophosphate (dihexadec-9-enoyl, n-C16:1) | cytosol | 2.7.8.5 | - | -
Diacylglycerol kinase (n-C18:0) | 1,2-Diacyl-sn-glycerol (dioctadecanoyl, n-C18:0) + ATP -> ADP + H+ + 1,2-dioctadecanoyl-sn-glycerol 3-phosphate | cytosol | - | WP_067455191.1 | -
CDP-diacylglycerol synthetase (n-C18:0) | CTP + H+ + 1,2-dioctadecanoyl-sn-glycerol 3-phosphate -> CDP-1,2-dioctadecanoylglycerol + Diphosphate | cytosol | 2.7.7.41 | WP_084265570.1 | -
Phosphatidylglycerol synthase (n-C18:0) | CDP-1,2-dioctadecanoylglycerol + Glycerol 3-phosphate -> CMP + H+ + Phosphatidylglycerophosphate (dioctadecanoyl, n-C18:0) | cytosol | 2.7.8.5 | - | -
Phosphatidylglycerol phosphate phosphatase (n-C18:0) | H2O + Phosphatidylglycerophosphate (dioctadecanoyl, n-C18:0) -> Phosphatidylglycerol (dioctadecanoyl, n-C18:0) + Phosphate | cytosol | 3.1.3.27 | - | -
Diacylglycerol kinase (n-C18:1) | 1,2-Diacyl-sn-glycerol (dioctadec-11-enoyl, n-C18:1) + ATP -> ADP + H+ + 1,2-dioctadec-11-enoyl-sn-glycerol 3-phosphate | cytosol | - | WP_067455191.1 | -
Lysophospholipase L2 (2-acylglycerophosphoethanolamine, n-C16:0) | 2-Acyl-sn-glycero-3-phosphoethanolamine (n-C16:0) + H2O -> Sn-Glycero-3-phosphoethanolamine + H+ + Hexadecanoate (n-C16:0) | cytosol | 3.1.1.5 | WP_084265762.1 | -
Glycerophosphodiester phosphodiesterase (Glycerophosphoethanolamine) | Sn-Glycero-3-phosphoethanolamine + H2O -> Ethanolamine + Glycerol 3-phosphate + H+ | cytosol | 3.1.4.46 | WP_067451263.1 or WP_067454122.1 or WP_067457379.1 or WP_067464928.1 or WP_084265842.1 | -
Glycerol-3-phosphate dehydrogenase (NAD) | Glycerol 3-phosphate + Nicotinamide adenine dinucleotide <-> Dihydroxyacetone phosphate + H+ + Nicotinamide adenine dinucleotide - reduced | cytosol | 1.1.1.94 | WP_067454503.1 or WP_067457857.1 or WP_067461632.1 or WP_084264951.1 | -
Phosphatidylglycerol phosphate phosphatase (periplasm, n-C14:0) | H2O + Phosphatidylglycerophosphate (ditetradecanoyl, n-C14:0) -> Phosphatidylglycerol (ditetradecanoyl, n-C14:0) + Phosphate | periplasm | - | - | -
Cardiolipin synthase (periplasmic, n-C14:0) | 2 Phosphatidylglycerol (ditetradecanoyl, n-C14:0) <-> Cardiolipin (tetratetradecanoyl, n-C14:0) + Glycerol | periplasm | - | WP_067460948.1 or WP_084265119.1 | -
Cardiolipin hydrolase (periplasm, n-C14:0) | Cardiolipin (tetratetradecanoyl, n-C14:0) + H2O -> H+ + 1,2-ditetradecanoyl-sn-glycerol 3-phosphate + Phosphatidylglycerol (ditetradecanoyl, n-C14:0) | periplasm | - | - | -
Phosphatidate phosphatase (periplasmic, n-C14:0) | H2O + 1,2-ditetradecanoyl-sn-glycerol 3-phosphate -> 1,2-Diacyl-sn-glycerol (ditetradecanoyl, n-C14:0) + Phosphate | periplasm | - | - | -
Phospholipase A2 (phosphatidate, n-C14:0) (periplasm) | H2O + 1,2-ditetradecanoyl-sn-glycerol 3-phosphate -> 1-tetradecanoyl-sn-glycerol 3-phosphate + H+ + Tetradecanoate (n-C14:0) | periplasm | 3.1.1.4 | - | -
Lysophospholipase L1 (2-acylglycerophosphotidate, n-C14:0) (periplasm) | 1-tetradecanoyl-sn-glycerol 3-phosphate + H2O -> Glycerol 3-phosphate + H+ + Tetradecanoate (n-C14:0) | periplasm | 3.1.1.5 | - | -
Phospholipase A1 (phosphatidylglycerol, n-C14:0) (periplasm) | H2O + Phosphatidylglycerol (ditetradecanoyl, n-C14:0) -> 2-Acyl-sn-glycero-3-phosphoglycerol (n-C14:0) + H+ + Tetradecanoate (n-C14:0) | periplasm | - | - | -
Cardiolipin synthase (periplasmic, n-C12:0) | 2 Phosphatidylglycerol (didodecanoyl, n-C12:0) <-> Cardiolipin (tetradodecanoyl, n-C12:0) + Glycerol | periplasm | - | WP_067460948.1 or WP_084265119.1 | -
Cardiolipin hydrolase (periplasm, n-C12:0) | Cardiolipin (tetradodecanoyl, n-C12:0) + H2O -> H+ + 1,2-didodecanoyl-sn-glycerol 3-phosphate + Phosphatidylglycerol (didodecanoyl, n-C12:0) | periplasm | - | - | -
Phosphatidate phosphatase (periplasmic, n-C12:0) | H2O + 1,2-didodecanoyl-sn-glycerol 3-phosphate -> 1,2-Diacyl-sn-glycerol (didodecanoyl, n-C12:0) + Phosphate | periplasm | - | - | -
Phospholipase A2 (phosphatidate, n-C12:0) (periplasm) | H2O + 1,2-didodecanoyl-sn-glycerol 3-phosphate -> 1-dodecanoyl-sn-glycerol 3-phosphate + Dodecanoate (n-C12:0) + H+ | periplasm | 3.1.1.4 | - | -
Lysophospholipase L1 (2-acylglycerophosphotidate, n-C12:0) (periplasm) | 1-dodecanoyl-sn-glycerol 3-phosphate + H2O -> Dodecanoate (n-C12:0) + Glycerol 3-phosphate + H+ | periplasm | 3.1.1.5 | - | -
Cardiolipin synthase (periplasmic, n-C14:1) | 2 Phosphatidylglycerol (ditetradec-7-enoyl, n-C14:1) <-> Cardiolipin (tetratetradec-7-enoyl, n-C14:1) + Glycerol | periplasm | - | WP_067460948.1 or WP_084265119.1 | -
Cardiolipin hydrolase (periplasm, n-C14:1) | Cardiolipin (tetratetradec-7-enoyl, n-C14:1) + H2O -> H+ + 1,2-ditetradec-7-enoyl-sn-glycerol 3-phosphate + Phosphatidylglycerol (ditetradec-7-enoyl, n-C14:1) | periplasm | - | - | -
Phosphatidate phosphatase (periplasmic, n-C14:1) | H2O + 1,2-ditetradec-7-enoyl-sn-glycerol 3-phosphate -> 1,2-Diacyl-sn-glycerol (ditetradec-7-enoyl, n-C14:1) + Phosphate | periplasm | - | - | -
Phospholipase A1 (phosphatidylglycerol, n-C14:1) (periplasm) | H2O + Phosphatidylglycerol (ditetradec-7-enoyl, n-C14:1) -> 2-Acyl-sn-glycero-3-phosphoglycerol (n-C14:1) + H+ + Tetradecenoate (n-C14:1) | periplasm | - | - | -
Cardiolipin synthase (periplasmic, n-C16:0) | 2 Phosphatidylglycerol (dihexadecanoyl, n-C16:0) <-> Cardiolipin (tetrahexadecanoyl, n-C16:0) + Glycerol | periplasm | - | WP_067460948.1 or WP_084265119.1 | -
Cardiolipin hydrolase (periplasm, n-C16:0) | Cardiolipin (tetrahexadecanoyl, n-C16:0) + H2O -> H+ + 1,2-dihexadecanoyl-sn-glycerol 3-phosphate + Phosphatidylglycerol (dihexadecanoyl, n-C16:0) | periplasm | - | - | -
Phosphatidate phosphatase (periplasmic, n-C16:0) | H2O + 1,2-dihexadecanoyl-sn-glycerol 3-phosphate -> 1,2-Diacyl-sn-glycerol (dihexadecanoyl, n-C16:0) + Phosphate | periplasm | 3.1.3.4 | - | -
Phospholipase A2 (phosphatidate, n-C16:0) (periplasm) | H2O + 1,2-dihexadecanoyl-sn-glycerol 3-phosphate -> 1-hexadecanoyl-sn-glycerol 3-phosphate + H+ + Hexadecanoate (n-C16:0) | periplasm | 3.1.1.4 | - | -
Lysophospholipase L1 (2-acylglycerophosphotidate, n-C16:0) (periplasm) | 1-hexadecanoyl-sn-glycerol 3-phosphate + H2O -> Glycerol 3-phosphate + H+ + Hexadecanoate (n-C16:0) | periplasm | 3.1.1.5 | - | -
Cardiolipin synthase (periplasmic, n-C16:1) | 2 Phosphatidylglycerol (dihexadec-9-enoyl, n-C16:1) <-> Cardiolipin (tetrahexadec-9-enoyl, n-C16:1) + Glycerol | periplasm | - | WP_067460948.1 or WP_084265119.1 | -
Cardiolipin hydrolase (periplasm, n-C16:1) | Cardiolipin (tetrahexadec-9-enoyl, n-C16:1) + H2O -> H+ + 1,2-dihexadec-9-enoyl-sn-glycerol 3-phosphate + Phosphatidylglycerol (dihexadec-9-enoyl, n-C16:1) | periplasm | - | - | -
Phosphatidate phosphatase (periplasmic, n-C16:1) | H2O + 1,2-dihexadec-9-enoyl-sn-glycerol 3-phosphate -> 1,2-Diacyl-sn-glycerol (dihexadec-9-enoyl, n-C16:1) + Phosphate | periplasm | - | - | -
Phospholipase A1 (phosphatidylglycerol, n-C16:1) (periplasm) | H2O + Phosphatidylglycerol (dihexadec-9-enoyl, n-C16:1) -> 2-Acyl-sn-glycero-3-phosphoglycerol (n-C16:1) + H+ + Hexadecenoate (n-C16:1) | periplasm | - | - | -
Cardiolipin synthase (periplasmic, n-C18:0) | 2 Phosphatidylglycerol (dioctadecanoyl, n-C18:0) <-> Cardiolipin (tetraoctadecanoyl, n-C18:0) + Glycerol | periplasm | - | WP_067460948.1 or WP_084265119.1 | -
Cardiolipin hydrolase (periplasm, n-C18:0) | Cardiolipin (tetraoctadecanoyl, n-C18:0) + H2O -> H+ + 1,2-dioctadecanoyl-sn-glycerol 3-phosphate + Phosphatidylglycerol (dioctadecanoyl, n-C18:0) | periplasm | - | - | -
Phosphatidate phosphatase (periplasmic, n-C18:0) | H2O + 1,2-dioctadecanoyl-sn-glycerol 3-phosphate -> 1,2-Diacyl-sn-glycerol (dioctadecanoyl, n-C18:0) + Phosphate | periplasm | - | - | -
Cardiolipin synthase (periplasmic, n-C18:1) | 2 Phosphatidylglycerol (dioctadec-11-enoyl, n-C18:1) <-> Cardiolipin (tetraoctadec-11-enoyl, n-C18:1) + Glycerol | periplasm | - | WP_067460948.1 or WP_084265119.1 | -
Cardiolipin hydrolase (periplasm, n-C18:1) | Cardiolipin (tetraoctadec-11-enoyl, n-C18:1) + H2O -> H+ + 1,2-dioctadec-11-enoyl-sn-glycerol 3-phosphate + Phosphatidylglycerol (dioctadec-11-enoyl, n-C18:1) | periplasm | - | - | -
Phosphatidate phosphatase (periplasmic, n-C18:1) | H2O + 1,2-dioctadec-11-enoyl-sn-glycerol 3-phosphate -> 1,2-Diacyl-sn-glycerol (dioctadec-11-enoyl, n-C18:1) + Phosphate | periplasm | - | - | -
Phospholipase A2 (phosphatidate, n-C18:1) (periplasm) | H2O + 1,2-dioctadec-11-enoyl-sn-glycerol 3-phosphate -> 1-octadec-11-enoyl-sn-glycerol 3-phosphate + H+ + Octadecenoate (n-C18:1) | periplasm | - | - | -
Lysophospholipase L1 (2-acylglycerophosphotidate, n-C18:1) (periplasm) | 1-octadec-11-enoyl-sn-glycerol 3-phosphate + H2O -> Glycerol 3-phosphate + H+ + Octadecenoate (n-C18:1) | periplasm | - | - | -
Phospholipase A1 (phosphatidylglycerol, n-C18:1) (periplasm) | H2O + Phosphatidylglycerol (dioctadec-11-enoyl, n-C18:1) -> 2-Acyl-sn-glycero-3-phosphoglycerol (n-C18:1) + H+ + Octadecenoate (n-C18:1) | periplasm | - | - | -
Phosphatidylglycerol phosphate phosphatase (periplasm, n-C14:1) | H2O + Phosphatidylglycerophosphate (ditetradec-7-enoyl, n-C14:1) -> Phosphatidylglycerol (ditetradec-7-enoyl, n-C14:1) + Phosphate | periplasm | - | - | -
Phosphatidylglycerol phosphate phosphatase (periplasm, n-C16:0) | H2O + Phosphatidylglycerophosphate (dihexadecanoyl, n-C16:0) -> Phosphatidylglycerol (dihexadecanoyl, n-C16:0) + Phosphate | periplasm | 3.1.3.27 | - | -
Phosphatidylglycerol phosphate phosphatase (periplasm, n-C16:1) | H2O + Phosphatidylglycerophosphate (dihexadec-9-enoyl, n-C16:1) -> Phosphatidylglycerol (dihexadec-9-enoyl, n-C16:1) + Phosphate | periplasm | 3.1.3.27 | - | -
Phosphatidylglycerol phosphate phosphatase (periplasm, n-C18:0) | H2O + Phosphatidylglycerophosphate (dioctadecanoyl, n-C18:0) -> Phosphatidylglycerol (dioctadecanoyl, n-C18:0) + Phosphate | periplasm | 3.1.3.27 | - | -
Phosphatidylglycerol phosphate phosphatase (periplasm, n-C18:1) | H2O + Phosphatidylglycerophosphate (dioctadec-11-enoyl, n-C18:1) -> Phosphatidylglycerol (dioctadec-11-enoyl, n-C18:1) + Phosphate | periplasm | 3.1.3.27 | - | -
Phospholipase A1 (phosphatidylethanolamine, n-C12:0) (periplasm) | H2O + Phosphatidylethanolamine (didodecanoyl, n-C12:0) -> 2-Acyl-sn-glycero-3-phosphoethanolamine (n-C12:0) + Dodecanoate (n-C12:0) + H+ | periplasm | - | - | -
Phospholipase A1 (phosphatidylethanolamine, n-C14:0) (periplasm) | H2O + Phosphatidylethanolamine (ditetradecanoyl, n-C14:0) -> 2-Acyl-sn-glycero-3-phosphoethanolamine (n-C14:0) + H+ + Tetradecanoate (n-C14:0) | periplasm | - | - | -
Phospholipase A1 (phosphatidylethanolamine, n-C14:1) (periplasm) | H2O + Phosphatidylethanolamine (ditetradec-7-enoyl, n-C14:1) -> 2-Acyl-sn-glycero-3-phosphoethanolamine (n-C14:1) + H+ + Tetradecenoate (n-C14:1) | periplasm | - | - | -
Phospholipase A1 (phosphatidylethanolamine, n-C16:0) (periplasm) | H2O + Phosphatidylethanolamine (dihexadecanoyl, n-C16:0) -> 2-Acyl-sn-glycero-3-phosphoethanolamine (n-C16:0) + H+ + Hexadecanoate (n-C16:0) | periplasm | 3.1.1.32 | - | -
Phospholipase A1 (phosphatidylethanolamine, n-C16:1) (periplasm) | H2O + Phosphatidylethanolamine (dihexadec-9enoyl, n-C16:1) -> 2-Acyl-sn-glycero-3-phosphoethanolamine (n-C16:1) + H+ + Hexadecenoate (n-C16:1) | periplasm | - | - | -
Phospholipase A1 (phosphatidylethanolamine, n-C18:0) (periplasm) | H2O + Phosphatidylethanolamine (dioctadecanoyl, n-C18:0) -> 2-Acyl-sn-glycero-3-phosphoethanolamine (n-C18:0) + H+ + Octadecanoate (n-C18:0) | periplasm | 3.1.1.32 | - | -
Phospholipase A1 (phosphatidylethanolamine, n-C18:1) (periplasm) | H2O + Phosphatidylethanolamine (dioctadec-11-enoyl, n-C18:1) -> 2-Acyl-sn-glycero-3-phosphoethanolamine (n-C18:1) + H+ + Octadecenoate (n-C18:1) | periplasm | - | - | -